Thiamine metabolism - Cytobacillus dafuensis
KEGG pathway bda00730
Organism: Cytobacillus dafuensis (Prokaryotes > Bacteria > Bacilli > Cytobacillus)
The steps and any description are KEGG's general ones. This genome's genes are matched to them by orthology.
Class: Metabolism > Metabolism of cofactors and vitamins

Thiamine salvage pathway, HMP/HET => TMP (module M00899, complete in this genome):
Step 1: 5-(2-Hydroxyethyl)-4-methylthiazole => 4-Methyl-5-(2-phosphooxyethyl)thiazole. ATP + 5-(2-Hydroxyethyl)-4-methylthiazole <=> ADP + 4-Methyl-5-(2-phosphooxyethyl)thiazole (R04448, EC 2.7.1.50). Catalysed by hydroxyethylthiazole kinase: thiM (FSZ17_11450).
Step 2: New starting compound: 4-Amino-5-hydroxymethyl-2-methylpyrimidine => 4-Amino-2-methyl-5-(phosphooxymethyl)pyrimidine. ATP + 4-Amino-5-hydroxymethyl-2-methylpyrimidine <=> ADP + 4-Amino-2-methyl-5-(phosphooxymethyl)pyrimidine (R03471, EC 2.7.1.49). Catalysed by hydroxymethylpyrimidine/phosphomethylpyrimidine kinase: thiD (FSZ17_11455).
Step 3: 4-Amino-2-methyl-5-(phosphooxymethyl)pyrimidine => 4-Amino-5-hydroxymethyl-2-methylpyrimidine diphosphate. ATP + 4-Amino-2-methyl-5-(phosphooxymethyl)pyrimidine <=> ADP + 4-Amino-5-hydroxymethyl-2-methylpyrimidine diphosphate (R04509, EC 2.7.4.7). Catalysed by hydroxymethylpyrimidine/phosphomethylpyrimidine kinase: thiD.
Step 4: 4-Amino-5-hydroxymethyl-2-methylpyrimidine diphosphate + 4-Methyl-5-(2-phosphooxyethyl)thiazole => Thiamin monophosphate. 4-Amino-5-hydroxymethyl-2-methylpyrimidine diphosphate + 4-Methyl-5-(2-phosphooxyethyl)thiazole <=> Diphosphate + Thiamin monophosphate (R03223, EC 2.5.1.3). Catalysed by thiamine-phosphate pyrophosphorylase: thiE (FSZ17_11445).

Further reactions:
- Sulfur-carrier protein => Adenylyl-[sulfur-carrier protein]. Sulfur-carrier protein + ATP <=> Adenylyl-[sulfur-carrier protein] + Diphosphate (R07459, EC 2.7.7.73). Catalysed by sulfur carrier protein ThiS adenylyltransferase: FSZ17_22260.
- Adenylyl-[sulfur-carrier protein] => Thiocarboxy-[sulfur-carrier protein]. [Enzyme]-S-sulfanylcysteine + Adenylyl-[sulfur-carrier protein] + Reduced acceptor <=> AMP + Thiocarboxy-[sulfur-carrier protein] + [Enzyme]-cysteine + Acceptor (R07461, EC 2.8.1.4). Catalysed by tRNA uracil 4-sulfurtransferase: thiI (FSZ17_17670).
- 4-Amino-5-hydroxymethyl-2-methylpyrimidine diphosphate + 2-(2-Carboxy-4-methylthiazol-5-yl)ethyl phosphate => Thiamin monophosphate. 4-Amino-5-hydroxymethyl-2-methylpyrimidine diphosphate + 2-(2-Carboxy-4-methylthiazol-5-yl)ethyl phosphate <=> Thiamin monophosphate + Diphosphate + CO2 (R10712, EC 2.5.1.3). Catalysed by thiamine-phosphate pyrophosphorylase: thiE.
- Thiamin monophosphate => Thiamine. Thiamin monophosphate + H2O <=> Thiamine + Orthophosphate (R02135, EC 3.1.3.1, 3.1.3.100). Catalysed by alkaline phosphatase: FSZ17_04650; ribosome biogenesis GTPase / thiamine phosphate phosphatase: rsgA (FSZ17_09625), rsgA (FSZ17_14270).
- Thiamine => Thiamin diphosphate. ATP + Thiamine <=> AMP + Thiamin diphosphate (R00619, EC 2.7.6.2). Catalysed by thiamine pyrophosphokinase: FSZ17_09635.
- Thiamin diphosphate => Thiamin monophosphate. Thiamin diphosphate + H2O <=> Thiamin monophosphate + Orthophosphate (R00615, EC 3.6.1.-). Catalysed by ribosome biogenesis GTPase / thiamine phosphate phosphatase: rsgA.
- Thiamin diphosphate => Thiamin triphosphate. Thiamin diphosphate + ADP <=> Thiamin triphosphate + AMP (R11319, EC 2.7.4.3). Catalysed by adenylate kinase: FSZ17_00800.
- Thiamine => 4-Amino-5-hydroxymethyl-2-methylpyrimidine + 5-(2-Hydroxyethyl)-4-methylthiazole. Thiamine + H2O <=> 4-Amino-5-hydroxymethyl-2-methylpyrimidine + 5-(2-Hydroxyethyl)-4-methylthiazole + H+ (R02133, EC 3.5.99.2). Catalysed by thiaminase (transcriptional activator TenA): tenA (FSZ17_11480).
- 4-Amino-5-aminomethyl-2-methylpyrimidine => 4-Amino-5-hydroxymethyl-2-methylpyrimidine. 4-Amino-5-aminomethyl-2-methylpyrimidine + H2O <=> 4-Amino-5-hydroxymethyl-2-methylpyrimidine + Ammonia (R09993, EC 3.5.99.2). Catalysed by thiaminase (transcriptional activator TenA): tenA.
- D-Glyceraldehyde 3-phosphate + Pyruvate => 1-Deoxy-D-xylulose 5-phosphate. Pyruvate + D-Glyceraldehyde 3-phosphate <=> 1-Deoxy-D-xylulose 5-phosphate + CO2 (R05636, EC 2.2.1.7). Catalysed by 1-deoxy-D-xylulose-5-phosphate synthase: FSZ17_15685.
- [Enzyme]-cysteine + L-Cysteine => [Enzyme]-S-sulfanylcysteine. [Enzyme]-cysteine + L-Cysteine <=> [Enzyme]-S-sulfanylcysteine + L-Alanine (R07460, EC 2.8.1.7). Catalysed by cysteine desulfurase: FSZ17_16605, FSZ17_17675.

Compounds on the reference map, across all species:
NAD+; Pyridoxal phosphate; Pyruvate; Glycine; Thiamin diphosphate; L-Tyrosine; L-Cysteine; D-Glyceraldehyde 3-phosphate; Thiamine; Thiamin monophosphate; 4-Amino-5-hydroxymethyl-2-methylpyrimidine; Thiamine acetic acid; Thiamin triphosphate; Aminoimidazole ribotide; 5-(2-Hydroxyethyl)-4-methylthiazole; 4-Methyl-5-(2-phosphooxyethyl)thiazole; 4-Amino-2-methyl-5-(phosphooxymethyl)pyrimidine; 4-Amino-5-hydroxymethyl-2-methylpyrimidine diphosphate; Thiamine aldehyde; 1-Deoxy-D-xylulose 5-phosphate; Iminoglycine; Sulfur-carrier protein; [Enzyme]-cysteine; [Enzyme]-S-sulfanylcysteine; Adenylyl-[sulfur-carrier protein]; Thiocarboxy-[sulfur-carrier protein]; N-Formyl-4-amino-5-aminomethyl-2-methylpyrimidine; 2-[(2R,5Z)-2-Carboxy-4-methylthiazol-5(2H)-ylidene]ethyl phosphate; 2-(2-Carboxy-4-methylthiazol-5-yl)ethyl phosphate; 4-Amino-5-aminomethyl-2-methylpyrimidine; ADP-5-ethyl-4-methylthiazole-2-carboxylate

Modules complete in this genome:
- Thiamine salvage pathway, HMP/HET => TMP (M00899)

Related pathways:
- Glycolysis / Gluconeogenesis; Purine metabolism; Glycine, serine and threonine metabolism; Cysteine and methionine metabolism; Phenylalanine, tyrosine and tryptophan biosynthesis; Vitamin B6 metabolism
